L-threonine biosynthesis in Actinomadura rubrisoli

Class: Amino-acid biosynthesis. Proteins placed by automatic annotation (unreviewed entries).

Sub-pathway: L-threonine from L-aspartate
Step 1 of 5: aspartate kinase (EC 2.7.2.4). Genes: E1298_41420 (A0A4R5A426)
  L-aspartate + ATP = 4-phospho-L-aspartate + ADP [RHEA:23776]
Step 2 of 5: aspartate-semialdehyde dehydrogenase (EC 1.2.1.11). Genes: asd (E1298_13680, A0A4R5BWT3)
  L-aspartate 4-semialdehyde + phosphate + NADP(+) = 4-phospho-L-aspartate + NADPH + H(+) [RHEA:24284]
Step 3 of 5: homoserine dehydrogenase (EC 1.1.1.3). Genes: E1298_40480 (A0A4V2YRQ5)
  L-homoserine + NAD(+) = L-aspartate 4-semialdehyde + NADH + H(+) [RHEA:15757]
  L-homoserine + NADP(+) = L-aspartate 4-semialdehyde + NADPH + H(+) [RHEA:15761]
Step 4 of 5: homoserine kinase (EC 2.7.1.39). Genes: thrB (E1298_40490, A0A4R5A3C4)
  L-homoserine + ATP = O-phospho-L-homoserine + ADP + H(+) [RHEA:13985]
Step 5 of 5: threonine synthase (EC 4.2.3.1). Genes: E1298_40485 (A0A4R5A326)
  O-phospho-L-homoserine + H2O = L-threonine + phosphate [RHEA:10840]
